Riboflavin/FAD biosynthesis in Candidatus Bathyarchaeum

Genome GCA_020344315.1 (Other_Archaea); 3 of 12 orthologous groups present.

- ArfB, 2-amino-5-formylamino-6-ribosylaminopyrimidin-4-one 5'-monophosphate deformylase (COG1402; EC 3.5.1.102): JSW14_01515 (UCC58624.1, 249 aa)
  2-amino-5-formylamino-6-(5-phospho-D-ribosylamino)pyrimidin-4(3H)-one + H2O = 2,5-diamino-6-(1-D-ribosylamino)pyrimidin-4(3H)-one 5'-phosphate + formate + H(+)
- RibD2, 5-amino-6-(5-phosphoribosylamino)uracil reductase (COG1985; EC 1.1.1.193): JSW14_06080 (UCC57927.1, 218 aa)
  5-amino-6-(5-phospho-D-ribitylamino)uracil + NADP(+) = 5-amino-6-(5-phospho-D-ribosylamino)uracil + NADPH + H(+)
- RifK, Archaeal riboflavin kinase (COG1339; EC 2.7.1.161): JSW14_01665 (UCC58651.1, 129 aa)
  riboflavin + CTP = CDP + FMN + H(+)
Not found in this genome: ribA (COG0807), gch3 (COG2429), RibD1 (COG0117), RibB (COG0108), RibE (COG0054), RibC (COG0307), RibCA (COG1731), RibF1 (COG0196), RibL (COG0615)
